Glycerol degradation via glycerol kinase pathway in Streptomyces lasalocidi

Class: Polyol metabolism. Proteins placed by automatic annotation (unreviewed entries).

Sub-pathway: sn-glycerol 3-phosphate from glycerol
Step 1 of 1: glycerol kinase (EC 2.7.1.30). Genes: glpK (E4U91_07165, A0A4U5WDL7), glpK (E4U91_05845, A0A4U5WDP4), glpK (E4U91_04245, A0A4U5WG72)
  glycerol + ATP = sn-glycerol 3-phosphate + ADP + H(+) [RHEA:21644]
